LOC106331307 targets
Brassica oleracea, PlantRegMap

Genes with the motif in their promoter (1195):
atp1 cob LOC106292194 LOC106292209 LOC106292263 LOC106292274 LOC106292336 LOC106292406 LOC106292475 LOC106292578 LOC106292650 LOC106292666 LOC106292740 LOC106292793 LOC106292857 LOC106292896 LOC106292988 LOC106293000 LOC106293010 LOC106293046 LOC106293077 LOC106293098 LOC106293128 LOC106293153 LOC106293239
LOC106293375 LOC106293384 LOC106293444 LOC106293456 LOC106293510 LOC106293556 LOC106293560 LOC106293563 LOC106293666 LOC106293690 LOC106293701 LOC106293723 LOC106293774 LOC106293786 LOC106293787 LOC106293808 LOC106293841 LOC106293888 LOC106293904 LOC106294017 LOC106294050 LOC106294061 LOC106294070 LOC106294083 LOC106294090
LOC106294100 LOC106294106 LOC106294168 LOC106294204 LOC106294228 LOC106294257 LOC106294268 LOC106294288 LOC106294330 LOC106294347 LOC106294370 LOC106294401 LOC106294465 LOC106294492 LOC106294497 LOC106294557 LOC106294628 LOC106294702 LOC106294703 LOC106294708 LOC106294923 LOC106295021 LOC106295057 LOC106295138 LOC106295162
LOC106295202 LOC106295211 LOC106295232 LOC106295320 LOC106295323 LOC106295343 LOC106295354 LOC106295408 LOC106295442 LOC106295474 LOC106295522 LOC106295527 LOC106295533 LOC106295619 LOC106295752 LOC106295785 LOC106295797 LOC106295900 LOC106295979 LOC106296035 LOC106296085 LOC106296217 LOC106296248 LOC106296319 LOC106296330
LOC106296367 LOC106296426 LOC106296540 LOC106296545 LOC106296705 LOC106296738 LOC106296824 LOC106296874 LOC106296875 LOC106297087 LOC106297164 LOC106297321 LOC106297333 LOC106297344 LOC106297415 LOC106297629 LOC106297731 LOC106297762 LOC106297871 LOC106297894 LOC106297905 LOC106297908 LOC106297913 LOC106297916 LOC106297924
LOC106297956 LOC106297993 LOC106298039 LOC106298061 LOC106298144 LOC106298147 LOC106298160 LOC106298217 LOC106298220 LOC106298224 LOC106298226 LOC106298247 LOC106298280 LOC106298330 LOC106298334 LOC106298406 LOC106298521 LOC106298523 LOC106298525 LOC106298527 LOC106298557 LOC106298598 LOC106298654 LOC106298777 LOC106298800
LOC106298826 LOC106298834 LOC106298839 LOC106298871 LOC106298888 LOC106298922 LOC106298929 LOC106299028 LOC106299034 LOC106299113 LOC106299137 LOC106299165 LOC106299205 LOC106299207 LOC106299229 LOC106299289 LOC106299308 LOC106299438 LOC106299538 LOC106299634 LOC106299673 LOC106299716 LOC106299736 LOC106299813 LOC106299881
LOC106299900 LOC106299915 LOC106299958 LOC106300007 LOC106300041 LOC106300134 LOC106300174 LOC106300210 LOC106300242 LOC106300308 LOC106300325 LOC106300516 LOC106300519 LOC106300578 LOC106300610 LOC106300780 LOC106300810 LOC106300850 LOC106300879 LOC106300894 LOC106300918 LOC106300963 LOC106300964 LOC106301000 LOC106301020
LOC106301024 LOC106301051 LOC106301100 LOC106301111 LOC106301132 LOC106301240 LOC106301283 LOC106301369 LOC106301403 LOC106301504 LOC106301506 LOC106301516 LOC106301592 LOC106301599 LOC106301708 LOC106301760 LOC106301846 LOC106301847 LOC106301901 LOC106302015 LOC106302072 LOC106302075 LOC106302129 LOC106302270 LOC106302302
LOC106302370 LOC106302418 LOC106302498 LOC106302530 LOC106302648 LOC106302662 LOC106302709 LOC106302759 LOC106302798 LOC106302828 LOC106302831 LOC106302898 LOC106302957 LOC106302975 LOC106303032 LOC106303105 LOC106303180 LOC106303268 LOC106303369 LOC106303461 LOC106303465 LOC106303531 LOC106303536 LOC106303542 LOC106303571
LOC106303619 LOC106303664 LOC106303832 LOC106304019 LOC106304021 LOC106304026 LOC106304137 LOC106304160 LOC106304192 LOC106304356 LOC106304378 LOC106304427 LOC106304447 LOC106304489 LOC106304499 LOC106304582 LOC106304605 LOC106304721 LOC106304765 LOC106304817 LOC106304968 LOC106304991 LOC106305009 LOC106305036 LOC106305121
LOC106305179 LOC106305225 LOC106305341 LOC106305349 LOC106305374 LOC106305422 LOC106305511 LOC106305549 LOC106305597 LOC106305607 LOC106305608 LOC106305637 LOC106305709 LOC106305750 LOC106305831 LOC106305955 LOC106306017 LOC106306178 LOC106306191 LOC106306359 LOC106306373 LOC106306414 LOC106306431 LOC106306471 LOC106306480
LOC106306504 LOC106306506 LOC106306574 LOC106306591 LOC106306644 LOC106306668 LOC106306684 LOC106306687 LOC106306688 LOC106306719 LOC106306754 LOC106306778 LOC106306839 LOC106306880 LOC106306991 LOC106307001 LOC106307005 LOC106307043 LOC106307093 LOC106307129 LOC106307136 LOC106307203 LOC106307303 LOC106307441 LOC106307471
LOC106307489 LOC106307494 LOC106307517 LOC106307528 LOC106307551 LOC106307581 LOC106307582 LOC106307583 LOC106307617 LOC106307680 LOC106307771 LOC106307804 LOC106307853 LOC106307877 LOC106307878 LOC106307920 LOC106307997 LOC106308006 LOC106308013 LOC106308021 LOC106308067 LOC106308075 LOC106308143 LOC106308149 LOC106308166
LOC106308178 LOC106308231 LOC106308237 LOC106308281 LOC106308299 LOC106308320 LOC106308357 LOC106308457 LOC106308497 LOC106308657 LOC106308704 LOC106308756 LOC106308774 LOC106308826 LOC106308875 LOC106308947 LOC106308953 LOC106308965 LOC106309008 LOC106309011 LOC106309100 LOC106309112 LOC106309141 LOC106309208 LOC106309245
LOC106309251 LOC106309278 LOC106309299 LOC106309372 LOC106309376 LOC106309381 LOC106309415 LOC106309450 LOC106309455 LOC106309477 LOC106309662 LOC106309719 LOC106309736 LOC106309743 LOC106309744 LOC106309921 LOC106309968 LOC106309989 LOC106309999 LOC106310007 LOC106310011 LOC106310028 LOC106310189 LOC106310204 LOC106310237
LOC106310241 LOC106310268 LOC106310290 LOC106310298 LOC106310457 LOC106310554 LOC106310585 LOC106310588 LOC106310667 LOC106310676 LOC106310706 LOC106310735 LOC106310781 LOC106310787 LOC106310795 LOC106310807 LOC106310855 LOC106310872 LOC106310889 LOC106310928 LOC106310981 LOC106311073 LOC106311116 LOC106311156 LOC106311182
LOC106311188 LOC106311230 LOC106311253 LOC106311254 LOC106311259 LOC106311362 LOC106311380 LOC106311458 LOC106311460 LOC106311464 LOC106311540 LOC106311568 LOC106311606 LOC106311667 LOC106311720 LOC106311729 LOC106311879 LOC106311902 LOC106311937 LOC106311966 LOC106312082 LOC106312103 LOC106312127 LOC106312222 LOC106312285
LOC106312302 LOC106312312 LOC106312362 LOC106312406 LOC106312479 LOC106312515 LOC106312561 LOC106312624 LOC106312713 LOC106312831 LOC106312832 LOC106312892 LOC106313024 LOC106313040 LOC106313074 LOC106313227 LOC106313244 LOC106313271 LOC106313287 LOC106313321 LOC106313325 LOC106313362 LOC106313391 LOC106313392 LOC106313425
LOC106313439 LOC106313448 LOC106313469 LOC106313487 LOC106313512 LOC106313577 LOC106313657 LOC106313670 LOC106313696 LOC106313755 LOC106313767 LOC106313846 LOC106313849 LOC106313854 LOC106313897 LOC106313913 LOC106313935 LOC106313958 LOC106313982 LOC106313997 LOC106314024 LOC106314068 LOC106314072 LOC106314094 LOC106314146
LOC106314162 LOC106314192 LOC106314199 LOC106314233 LOC106314315 LOC106314348 LOC106314368 LOC106314437 LOC106314441 LOC106314463 LOC106314491 LOC106314561 LOC106314586 LOC106314600 LOC106314606 LOC106314654 LOC106314699 LOC106314710 LOC106314804 LOC106314814 LOC106314897 LOC106315062 LOC106315109 LOC106315113 LOC106315120
LOC106315175 LOC106315308 LOC106315366 LOC106315470 LOC106315540 LOC106315550 LOC106315631 LOC106315647 LOC106315685 LOC106315731 LOC106315853 LOC106315872 LOC106315920 LOC106315925 LOC106315944 LOC106316030 LOC106316059 LOC106316104 LOC106316146 LOC106316149 LOC106316269 LOC106316319 LOC106316387 LOC106316436 LOC106316444
LOC106316560 LOC106316599 LOC106316671 LOC106316673 LOC106316708 LOC106316756 LOC106316867 LOC106316935 LOC106316967 LOC106316982 LOC106316990 LOC106317106 LOC106317139 LOC106317212 LOC106317247 LOC106317267 LOC106317320 LOC106317387 LOC106317487 LOC106317530 LOC106317583 LOC106317598 LOC106317643 LOC106317689 LOC106317699
LOC106317757 LOC106317776 LOC106317812 LOC106317908 LOC106318022 LOC106318062 LOC106318063 LOC106318074 LOC106318179 LOC106318184 LOC106318267 LOC106318283 LOC106318341 LOC106318383 LOC106318393 LOC106318423 LOC106318451 LOC106318460 LOC106318509 LOC106318645 LOC106318659 LOC106318677 LOC106318771 LOC106318850 LOC106318924
LOC106319053 LOC106319161 LOC106319206 LOC106319225 LOC106319307 LOC106319321 LOC106319406 LOC106319422 LOC106319425 LOC106319453 LOC106319489 LOC106319506 LOC106319597 LOC106319618 LOC106319624 LOC106319680 LOC106319738 LOC106319759 LOC106320005 LOC106320058 LOC106320083 LOC106320105 LOC106320154 LOC106320160 LOC106320228
LOC106320299 LOC106320327 LOC106320361 LOC106320441 LOC106320633 LOC106320667 LOC106320687 LOC106320717 LOC106320768 LOC106320800 LOC106320811 LOC106320840 LOC106320914 LOC106321027 LOC106321038 LOC106321076 LOC106321077 LOC106321081 LOC106321449 LOC106321454 LOC106321479 LOC106321521 LOC106321531 LOC106321538 LOC106321565
LOC106321845 LOC106322025 LOC106322418 LOC106322465 LOC106322490 LOC106322492 LOC106322593 LOC106322651 LOC106322691 LOC106322719 LOC106322878 LOC106322912 LOC106322931 LOC106322979 LOC106323085 LOC106323150 LOC106323154 LOC106323189 LOC106323218 LOC106323279 LOC106323314 LOC106323351 LOC106323418 LOC106323456 LOC106323572
LOC106323644 LOC106323659 LOC106323674 LOC106323836 LOC106323976 LOC106324131 LOC106324256 LOC106324297 LOC106324312 LOC106324337 LOC106324371 LOC106324384 LOC106324387 LOC106324389 LOC106324429 LOC106324542 LOC106324744 LOC106324749 LOC106324759 LOC106324793 LOC106324870 LOC106324879 LOC106324925 LOC106324964 LOC106324973
LOC106325099 LOC106325134 LOC106325244 LOC106325276 LOC106325285 LOC106325299 LOC106325321 LOC106325385 LOC106325402 LOC106325407 LOC106325420 LOC106325421 LOC106325435 LOC106325466 LOC106325491 LOC106325542 LOC106325568 LOC106325598 LOC106325649 LOC106325709 LOC106325732 LOC106325744 LOC106325836 LOC106325869 LOC106325872
LOC106325873 LOC106325914 LOC106326112 LOC106326299 LOC106326354 LOC106326356 LOC106326360 LOC106326453 LOC106326454 LOC106326490 LOC106326499 LOC106326527 LOC106326598 LOC106326710 LOC106326738 LOC106326759 LOC106326919 LOC106327030 LOC106327066 LOC106327086 LOC106327090 LOC106327167 LOC106327183 LOC106327188 LOC106327209
LOC106327267 LOC106327302 LOC106327341 LOC106327440 LOC106327447 LOC106327456 LOC106327458 LOC106327476 LOC106327486 LOC106327487 LOC106327500 LOC106327525 LOC106327586 LOC106327605 LOC106327648 LOC106327660 LOC106327734 LOC106327735 LOC106327889 LOC106327988 LOC106328014 LOC106328035 LOC106328125 LOC106328135 LOC106328136
LOC106328168 LOC106328267 LOC106328291 LOC106328308 LOC106328367 LOC106328381 LOC106328388 LOC106328449 LOC106328450 LOC106328587 LOC106328625 LOC106328641 LOC106328661 LOC106328699 LOC106328720 LOC106328729 LOC106328735 LOC106328753 LOC106328794 LOC106328865 LOC106328866 LOC106329015 LOC106329047 LOC106329085 LOC106329087
LOC106329088 LOC106329112 LOC106329147 LOC106329174 LOC106329186 LOC106329261 LOC106329288 LOC106329337 LOC106329363 LOC106329392 LOC106329468 LOC106329470 LOC106329491 LOC106329493 LOC106329529 LOC106329624 LOC106329641 LOC106329698 LOC106329717 LOC106329854 LOC106329855 LOC106329871 LOC106329888 LOC106329969 LOC106329995
LOC106330044 LOC106330053 LOC106330064 LOC106330097 LOC106330148 LOC106330162 LOC106330172 LOC106330274 LOC106330295 LOC106330312 LOC106330315 LOC106330331 LOC106330349 LOC106330355 LOC106330419 LOC106330432 LOC106330477 LOC106330623 LOC106330710 LOC106330725 LOC106330745 LOC106330747 LOC106331005 LOC106331040 LOC106331112
LOC106331164 LOC106331196 LOC106331230 LOC106331233 LOC106331242 LOC106331262 LOC106331269 LOC106331296 LOC106331350 LOC106331432 LOC106331480 LOC106331482 LOC106331518 LOC106331519 LOC106331530 LOC106331653 LOC106331654 LOC106331724 LOC106331742 LOC106331755 LOC106331843 LOC106331844 LOC106331865 LOC106331952 LOC106331976
LOC106332027 LOC106332051 LOC106332077 LOC106332092 LOC106332148 LOC106332167 LOC106332177 LOC106332204 LOC106332233 LOC106332297 LOC106332384 LOC106332435 LOC106332493 LOC106332578 LOC106332695 LOC106332716 LOC106332720 LOC106332868 LOC106332899 LOC106332935 LOC106333022 LOC106333050 LOC106333051 LOC106333057 LOC106333061
LOC106333072 LOC106333086 LOC106333135 LOC106333174 LOC106333189 LOC106333193 LOC106333291 LOC106333296 LOC106333304 LOC106333360 LOC106333367 LOC106333469 LOC106333511 LOC106333544 LOC106333563 LOC106333571 LOC106333574 LOC106333630 LOC106333662 LOC106333702 LOC106333721 LOC106333761 LOC106333779 LOC106333792 LOC106333844
LOC106333910 LOC106333948 LOC106333976 LOC106334009 LOC106334083 LOC106334084 LOC106334101 LOC106334261 LOC106334465 LOC106334512 LOC106334544 LOC106334598 LOC106334601 LOC106334671 LOC106334774 LOC106334785 LOC106334828 LOC106334846 LOC106334859 LOC106334915 LOC106334923 LOC106334999 LOC106335074 LOC106335080 LOC106335119
LOC106335125 LOC106335230 LOC106335253 LOC106335291 LOC106335312 LOC106335344 LOC106335349 LOC106335389 LOC106335483 LOC106335524 LOC106335562 LOC106335623 LOC106335660 LOC106335742 LOC106335808 LOC106335827 LOC106335849 LOC106335888 LOC106335932 LOC106335941 LOC106335973 LOC106335974 LOC106336013 LOC106336037 LOC106336117
LOC106336145 LOC106336151 LOC106336198 LOC106336216 LOC106336218 LOC106336226 LOC106336302 LOC106336316 LOC106336438 LOC106336566 LOC106336627 LOC106336675 LOC106336721 LOC106336819 LOC106336901 LOC106336971 LOC106336991 LOC106337000 LOC106337023 LOC106337089 LOC106337171 LOC106337195 LOC106337212 LOC106337215 LOC106337255
LOC106337273 LOC106337298 LOC106337302 LOC106337552 LOC106337564 LOC106337597 LOC106337875 LOC106337892 LOC106337947 LOC106337958 LOC106337960 LOC106337964 LOC106338014 LOC106338022 LOC106338069 LOC106338082 LOC106338120 LOC106338184 LOC106338203 LOC106338243 LOC106338442 LOC106338469 LOC106338564 LOC106338565 LOC106338600
LOC106338607 LOC106338664 LOC106338689 LOC106338721 LOC106338723 LOC106338736 LOC106338834 LOC106338855 LOC106338890 LOC106338920 LOC106339058 LOC106339074 LOC106339075 LOC106339105 LOC106339169 LOC106339193 LOC106339220 LOC106339226 LOC106339400 LOC106339532 LOC106339593 LOC106339738 LOC106339750 LOC106339803 LOC106339821
LOC106339844 LOC106339861 LOC106339986 LOC106340006 LOC106340069 LOC106340229 LOC106340231 LOC106340264 LOC106340281 LOC106340302 LOC106340358 LOC106340360 LOC106340401 LOC106340445 LOC106340471 LOC106340555 LOC106340580 LOC106340589 LOC106340688 LOC106340738 LOC106340811 LOC106340872 LOC106340924 LOC106340936 LOC106340950
LOC106340972 LOC106340973 LOC106341002 LOC106341104 LOC106341214 LOC106341215 LOC106341291 LOC106341307 LOC106341320 LOC106341384 LOC106341409 LOC106341422 LOC106341438 LOC106341521 LOC106341539 LOC106341607 LOC106341639 LOC106341648 LOC106341679 LOC106341749 LOC106341776 LOC106341806 LOC106341861 LOC106341911 LOC106341912
LOC106341914 LOC106341956 LOC106342080 LOC106342121 LOC106342241 LOC106342340 LOC106342347 LOC106342407 LOC106342424 LOC106342492 LOC106342497 LOC106342510 LOC106342558 LOC106342564 LOC106342657 LOC106342842 LOC106342859 LOC106342869 LOC106342883 LOC106342907 LOC106342950 LOC106342986 LOC106342989 LOC106343017 LOC106343023
LOC106343077 LOC106343097 LOC106343222 LOC106343253 LOC106343273 LOC106343286 LOC106343299 LOC106343334 LOC106343397 LOC106343410 LOC106343469 LOC106343485 LOC106343487 LOC106343533 LOC106343542 LOC106343547 LOC106343575 LOC106343634 LOC106343664 LOC106343709 LOC106343717 LOC106343753 LOC106343822 LOC106343883 LOC106343903
LOC106343914 LOC106343967 LOC106343993 LOC106344011 LOC106344012 LOC106344061 LOC106344119 LOC106344165 LOC106344179 LOC106344230 LOC106344245 LOC106344279 LOC106344285 LOC106344317 LOC106344397 LOC106344418 LOC106344436 LOC106344472 LOC106344499 LOC106344504 LOC106344532 LOC106344551 LOC106344707 LOC106344724 LOC106344821
LOC106344837 LOC106344949 LOC106344982 LOC106345021 LOC106345135 orf115c TRNAA-AGC TRNAF-GAA TRNAG-GCC TRNAG-UCC TRNAK-CUU TRNAL-UAA TRNAP-AGG TRNAP-CGG TRNAP-UGG TRNAQ-UUG TRNAR-ACG TRNAR-UCU TRNAS-GCU TRNAS-UGA
